Ubiquinone and other terpenoid-quinone biosynthesis - Argentina anserina (silverweed cinquefoil)
KEGG pathway aans00130
Organism: Argentina anserina (silverweed cinquefoil) (Eukaryotes > Plants > Eudicots > Rose family)
The steps and any description are KEGG's general ones. This genome's genes are matched to them by orthology.
Only part of this genome's gene assignments is listed here.
Class: Metabolism > Metabolism of cofactors and vitamins

Ubiquinone (UQ), also called coenzyme Q, and plastoquinone (PQ) are electron carriers in oxidative phosphorylation and photosynthesis, respectively. The quinoid nucleus of ubiquinone is derived from the shikimate pathway; 4-hydroxybenzoate is directly formed from chorismate in bacteria, while it can be formed from either chorismate or tyrosine in yeast. The following biosynthesis of terpenoid moiety involves reactions of prenylation, decarboxylation, and three hydroxylations alternating with three methylations. The order of these reactions are somewhat different between bacteria and yeast. Phylloquinone (vitamin K1), menaquinone (vitamin K2), and tocopherol (vitamin E) are fat-soluble vitamins. Phylloquinone is a compound present in all photosynthetic plants serving as a cofactor for photosystem I-mediated electron transport. Menaquinone is an obligatory component of the electron-transfer pathway in bacteria.

## Phylloquinone biosynthesis, chorismate (+ phytyl-PP) => phylloquinol (module M00932, complete in this genome)
Step 1: Chorismate <=> Isochorismate (R01717, EC 5.4.4.2). Catalysed by menaquinone-specific isochorismate synthase: 126793198; isochorismate synthase / 2-succinyl-5-enolpyruvyl-6-hydroxy-3-cyclohexene-1-carboxylate synthase / 2-succinyl-6-hydroxy-2,4-cyclohexadiene-1-carboxylate synthase / o-succinylbenzoate synthase: 126790342.
Step 2: Isochorismate => 2-Succinyl-5-enolpyruvyl-6-hydroxy-3-cyclohexene-1-carboxylate. Isochorismate + 2-Oxoglutarate <=> 2-Succinyl-5-enolpyruvyl-6-hydroxy-3-cyclohexene-1-carboxylate + CO2 (R08165, EC 2.2.1.9). Catalysed by isochorismate synthase / 2-succinyl-5-enolpyruvyl-6-hydroxy-3-cyclohexene-1-carboxylate synthase / 2-succinyl-6-hydroxy-2,4-cyclohexadiene-1-carboxylate synthase / o-succinylbenzoate synthase: 126790342.
Step 3: 2-Succinyl-5-enolpyruvyl-6-hydroxy-3-cyclohexene-1-carboxylate => (1R,6R)-6-Hydroxy-2-succinylcyclohexa-2,4-diene-1-carboxylate. 2-Succinyl-5-enolpyruvyl-6-hydroxy-3-cyclohexene-1-carboxylate <=> (1R,6R)-6-Hydroxy-2-succinylcyclohexa-2,4-diene-1-carboxylate + Pyruvate (R08166, EC 4.2.99.20). Catalysed by isochorismate synthase / 2-succinyl-5-enolpyruvyl-6-hydroxy-3-cyclohexene-1-carboxylate synthase / 2-succinyl-6-hydroxy-2,4-cyclohexadiene-1-carboxylate synthase / o-succinylbenzoate synthase: 126790342.
Step 4: (1R,6R)-6-Hydroxy-2-succinylcyclohexa-2,4-diene-1-carboxylate => 2-Succinylbenzoate. 2-Succinylbenzoate + H2O <=> (1R,6R)-6-Hydroxy-2-succinylcyclohexa-2,4-diene-1-carboxylate (R04031, EC 4.2.1.113). Catalysed by isochorismate synthase / 2-succinyl-5-enolpyruvyl-6-hydroxy-3-cyclohexene-1-carboxylate synthase / 2-succinyl-6-hydroxy-2,4-cyclohexadiene-1-carboxylate synthase / o-succinylbenzoate synthase: 126790342.
Step 5: 2-Succinylbenzoate => 2-Succinylbenzoyl-CoA. ATP + 2-Succinylbenzoate + CoA <=> AMP + Diphosphate + 2-Succinylbenzoyl-CoA (R04030, EC 6.2.1.26). Catalysed by o-succinylbenzoate---CoA ligase: 126787617.
Step 6: 2-Succinylbenzoyl-CoA <=> 1,4-Dihydroxy-2-naphthoyl-CoA. 2-Succinylbenzoyl-CoA <=> 1,4-Dihydroxy-2-naphthoyl-CoA + H2O (R07263, EC 4.1.3.36). Catalysed by naphthoate synthase: 126791607.
Step 7: 1,4-Dihydroxy-2-naphthoyl-CoA => 1,4-Dihydroxy-2-naphthoate. 1,4-Dihydroxy-2-naphthoyl-CoA + H2O <=> 1,4-Dihydroxy-2-naphthoate + CoA (R07262, EC 3.1.2.28). Catalysed by 1,4-dihydroxy-2-naphthoyl-CoA hydrolase: 126792875, 126792878.
Step 8: 1,4-Dihydroxy-2-naphthoate => 2-Carboxy-1,4-naphthoquinone. Reaction R12254.
Step 9: 2-Carboxy-1,4-naphthoquinone + Phytyl diphosphate => 2-Phytyl-1,4-naphthoquinone. Phytyl diphosphate + 2-Carboxy-1,4-naphthoquinone <=> 2-Phytyl-1,4-naphthoquinone + Diphosphate + CO2 (R12255, EC 2.5.1.130). Catalysed by 2-carboxy-1,4-naphthoquinone phytyltransferase: 126798759.
Step 10: 2-Phytyl-1,4-naphthoquinone => Demethylphylloquinol. 2-Phytyl-1,4-naphthoquinone + NADPH + H+ <=> Demethylphylloquinol + NADP+ (R11061, EC 1.6.5.12). Catalysed by demethylphylloquinone reductase: 126794709.
Step 11: Demethylphylloquinol => Phylloquinol. Demethylphylloquinol + S-Adenosyl-L-methionine <=> Phylloquinol + S-Adenosyl-L-homocysteine (R04994, EC 2.1.1.329). Catalysed by demethylphylloquinol methyltransferase: 126791755.

## Plastoquinone biosynthesis, homogentisate + solanesyl-PP => plastoquinol (module M00933, complete in this genome)
Step 1: Homogentisate + all-trans-Nonaprenyl diphosphate => 2-Methyl-6-solanyl-1,4-benzoquinol. Homogentisate + all-trans-Nonaprenyl diphosphate <=> 2-Methyl-6-solanyl-1,4-benzoquinol + Diphosphate + CO2 (R08782, EC 2.5.1.117). Catalysed by homogentisate solanesyltransferase: 126800081.
Step 2: 2-Methyl-6-solanyl-1,4-benzoquinol => Plastoquinol-9. S-Adenosyl-L-methionine + 2-Methyl-6-solanyl-1,4-benzoquinol <=> S-Adenosyl-L-homocysteine + Plastoquinol-9 (R10709, EC 2.1.1.295). Catalysed by MPBQ/MSBQ methyltransferase: 126782843.

## Tocopherol/tocotorienol biosynthesis, homogentisate + phytyl/geranylgeranyl-PP => tocopherol/tocotorienol (module M00112, partly present)
Step 1: Phytyl diphosphate + Homogentisate => 2-Methyl-6-phytylquinol. Phytyl diphosphate + Homogentisate <=> 2-Methyl-6-phytylquinol + Diphosphate + CO2 (R07500, EC 2.5.1.115). Catalysed by homogentisate phytyltransferase / homogentisate geranylgeranyltransferase: 126784468.
Step 2: 2-Methyl-6-phytylquinol => 2,3-Dimethyl-5-phytylquinol. 2-Methyl-6-phytylquinol + S-Adenosyl-L-methionine <=> 2,3-Dimethyl-5-phytylquinol + S-Adenosyl-L-homocysteine (R07501, EC 2.1.1.295). Catalysed by MPBQ/MSBQ methyltransferase: 126782843.
Step 3: 2,3-Dimethyl-5-phytylquinol => gamma-Tocopherol. Reaction R07502.
Step 4: gamma-Tocopherol => alpha-Tocopherol. S-Adenosyl-L-methionine + gamma-Tocopherol <=> S-Adenosyl-L-homocysteine + alpha-Tocopherol (R07236, EC 2.1.1.95). Catalysed by tocopherol O-methyltransferase: 126797753.
Step 5: From the product of step 1: 2-Methyl-6-phytylquinol => delta-Tocopherol. Reaction R07503.
Step 6: delta-Tocopherol => beta-Tocopherol. delta-Tocopherol + S-Adenosyl-L-methionine <=> beta-Tocopherol + S-Adenosyl-L-homocysteine (R07504, EC 2.1.1.95). Catalysed by tocopherol O-methyltransferase: 126797753.
Step 7: From the substrate of step 1: Geranylgeranyl diphosphate + Homogentisate => 6-Geranylgeranyl-2-methylbenzene-1,4-diol. Geranylgeranyl diphosphate + Homogentisate <=> Diphosphate + 6-Geranylgeranyl-2-methylbenzene-1,4-diol + CO2 (R10708, EC 2.5.1.116). Catalysed by homogentisate phytyltransferase / homogentisate geranylgeranyltransferase: 126784468.
Step 8: 6-Geranylgeranyl-2-methylbenzene-1,4-diol => 6-Geranylgeranyl-2,3-dimethylbenzene-1,4-diol. S-Adenosyl-L-methionine + 6-Geranylgeranyl-2-methylbenzene-1,4-diol <=> S-Adenosyl-L-homocysteine + 6-Geranylgeranyl-2,3-dimethylbenzene-1,4-diol (R10710, EC 2.1.1.295). Catalysed by MPBQ/MSBQ methyltransferase: 126782843.
Step 9: 6-Geranylgeranyl-2,3-dimethylbenzene-1,4-diol => gamma-Tocotrienol. Reaction R10624.
Step 10: gamma-Tocotrienol => alpha-Tocotrienol. S-Adenosyl-L-methionine + gamma-Tocotrienol <=> S-Adenosyl-L-homocysteine + alpha-Tocotrienol (R10491, EC 2.1.1.95). Catalysed by tocopherol O-methyltransferase: 126797753.
Step 11: From the product of step 7: 6-Geranylgeranyl-2-methylbenzene-1,4-diol => delta-Tocotrienol. Reaction R10623.
Step 12: delta-Tocotrienol => beta-Tocotrienol. S-Adenosyl-L-methionine + delta-Tocotrienol <=> S-Adenosyl-L-homocysteine + beta-Tocotrienol (R10492, EC 2.1.1.95). Catalysed by tocopherol O-methyltransferase: 126797753.

## Ubiquinone biosynthesis, eukaryotes, 4-hydroxybenzoate + polyprenyl-PP => ubiquinone (module M00128, partly present)
Step 1: 4-Hydroxybenzoate + all-trans-Polyprenyl diphosphate => 4-Hydroxy-3-polyprenylbenzoate. all-trans-Polyprenyl diphosphate + 4-Hydroxybenzoate <=> 4-Hydroxy-3-polyprenylbenzoate + Diphosphate (R05000, EC 2.5.1.39). Catalysed by 4-hydroxybenzoate polyprenyltransferase: 126790347.
Step 2: 4-Hydroxy-3-polyprenylbenzoate => 3,4-Dihydroxy-5-polyprenylbenzoate. 4-Hydroxy-3-polyprenylbenzoate + 2 Reduced [2Fe-2S] ferredoxin + Oxygen + 2 H+ <=> 3,4-Dihydroxy-5-polyprenylbenzoate + 2 Oxidized [2Fe-2S] ferredoxin + H2O (R08770, EC 1.14.15.45). Catalysed by 4-hydroxy-3-polyprenylbenzoate 5-hydroxylase / 2-methoxy-6-polyprenylphenol 4-hydroxylase: 126794415.
Step 3: 3,4-Dihydroxy-5-polyprenylbenzoate => 3-Methoxy-4-hydroxy-5-polyprenylbenzoate. 3,4-Dihydroxy-5-polyprenylbenzoate + S-Adenosyl-L-methionine <=> 3-Methoxy-4-hydroxy-5-polyprenylbenzoate + S-Adenosyl-L-homocysteine (R08771, EC 2.1.1.114). Catalysed by polyprenyldihydroxybenzoate methyltransferase / 3-demethylubiquinol 3-O-methyltransferase: 126799305.
Step 4: 3-Methoxy-4-hydroxy-5-polyprenylbenzoate => 2-Polyprenyl-6-methoxyphenol. 3-Methoxy-4-hydroxy-5-polyprenylbenzoate <=> 2-Polyprenyl-6-methoxyphenol + CO2 (R08772, EC 4.1.1.130). Catalysed by 4-hydroxy-3-methoxy-5-polyprenylbenzoate decarboxylase: 126791421.
Step 5: 2-Polyprenyl-6-methoxyphenol => 2-Methoxy-6-all-trans-polyprenyl-1,4-benzoquinol. 2-Polyprenyl-6-methoxyphenol + 2 Reduced [2Fe-2S] ferredoxin + Oxygen + 2 H+ <=> 2-Methoxy-6-all-trans-polyprenyl-1,4-benzoquinol + 2 Oxidized [2Fe-2S] ferredoxin + H2O (R13426, EC 1.14.15.46). Catalysed by 4-hydroxy-3-polyprenylbenzoate 5-hydroxylase / 2-methoxy-6-polyprenylphenol 4-hydroxylase: 126794415.
Step 6: 2-Methoxy-6-all-trans-polyprenyl-1,4-benzoquinol => 5-Methoxy-2-methyl-3-(all-trans-polyprenyl)benzene-1,4-diol. S-Adenosyl-L-methionine + 2-Methoxy-6-all-trans-polyprenyl-1,4-benzoquinol <=> S-Adenosyl-L-homocysteine + 5-Methoxy-2-methyl-3-(all-trans-polyprenyl)benzene-1,4-diol (R09737, EC 2.1.1.201). Catalysed by 2-methoxy-6-polyprenyl-1,4-benzoquinol methylase: 126791233, 126802085.
Step 7: 5-Methoxy-2-methyl-3-(all-trans-polyprenyl)benzene-1,4-diol <=> 2-Polyprenyl-3-methyl-6-methoxy-1,4-benzoquinone. Reaction R13456.
Step 8: 2-Polyprenyl-3-methyl-6-methoxy-1,4-benzoquinone => 2-Polyprenyl-3-methyl-5-hydroxy-6-methoxy-1,4-benzoquinone. Reaction R13408.
Step 9: 2-Polyprenyl-3-methyl-5-hydroxy-6-methoxy-1,4-benzoquinone <=> Ubiquinone. 2-Polyprenyl-3-methyl-5-hydroxy-6-methoxy-1,4-benzoquinone + S-Adenosyl-L-methionine <=> Ubiquinone + S-Adenosyl-L-homocysteine (R08781, EC 2.1.1.64). Catalysed by polyprenyldihydroxybenzoate methyltransferase / 3-demethylubiquinol 3-O-methyltransferase: 126799305.

## Further reactions
  L-Tyrosine => 3-(4-Hydroxyphenyl)pyruvate. L-Tyrosine + 2-Oxoglutarate <=> 3-(4-Hydroxyphenyl)pyruvate + L-Glutamate (R00734, EC 2.6.1.5). Catalysed by tyrosine aminotransferase: 126789171, 126799341.
  4-Coumarate => p-Coumaroyl-CoA. ATP + 4-Coumarate + CoA <=> AMP + Diphosphate + p-Coumaroyl-CoA (R01616, EC 6.2.1.12). Catalysed by 4-coumarate--CoA ligase: 126786574.
  2-Hexaprenyl-3-methyl-5-hydroxy-6-methoxy-1,4-benzoquinone => Ubiquinone. 2-Hexaprenyl-3-methyl-5-hydroxy-6-methoxy-1,4-benzoquinone + S-Adenosyl-L-methionine <=> Ubiquinone-6 + S-Adenosyl-L-homocysteine (R02175, EC 2.1.1.64). Catalysed by polyprenyldihydroxybenzoate methyltransferase / 3-demethylubiquinol 3-O-methyltransferase: 126799305.
  S-Adenosyl-L-methionine + 3-Demethylubiquinone-9 <=> S-Adenosyl-L-homocysteine + Ubiquinone-9 (R07235, EC 2.1.1.64). Catalysed by polyprenyldihydroxybenzoate methyltransferase / 3-demethylubiquinol 3-O-methyltransferase: 126799305.
  2-Polyprenyl-6-methoxyphenol + Oxygen <=> 2-Polyprenyl-6-methoxy-1,4-benzoquinone + H2O (R08773, EC 1.14.13.-). Catalysed by 4-hydroxy-3-polyprenylbenzoate 5-hydroxylase / 2-methoxy-6-polyprenylphenol 4-hydroxylase: 126794415.
  2-Polyprenyl-6-methoxy-1,4-benzoquinone + S-Adenosyl-L-methionine <=> 2-Polyprenyl-3-methyl-6-methoxy-1,4-benzoquinone + S-Adenosyl-L-homocysteine (R08774). Catalysed by 2-methoxy-6-polyprenyl-1,4-benzoquinol methylase: 126791233, 126802085.

## Modules complete in this genome
  Phylloquinone biosynthesis, chorismate (+ phytyl-PP) => phylloquinol (M00932)
  Plastoquinone biosynthesis, homogentisate + solanesyl-PP => plastoquinol (M00933)
